# RNA processing > ribonuclease activities > RNA-dependent RNase P complex > component RPP29/POP4

Organism: Chenopodium quinoa
Source: MapMan bin assignment (PLAZA 5.0)

Genes assigned to this bin (1):
- AUR62040047

Identifier: 16.6.3.4
Parent bin: RNA processing > ribonuclease activities > RNA-dependent RNase P complex
